Carbamoyl phosphate degradation in Enterococcus rivorum

Class: Metabolic intermediate metabolism. Proteins placed by automatic annotation (unreviewed entries).

Sub-pathway: CO(2) and NH(3) from carbamoyl phosphate
Step 1 of 1: carbamate kinase (EC 2.7.2.2). Genes: BCR26_07045 (A0A1E5KSA5), BCR26_05045 (A0A1E5KTN2), BCR26_01620 (A0A1E5KYR4), BCR26_09340 (A0A1E5L060)
  hydrogencarbonate + NH4(+) + ATP = carbamoyl phosphate + ADP + H2O + H(+) [RHEA:10152]
